Organism: Hordeum vulgare
Source: MapMan bin assignment (PLAZA 5.0)

Genes assigned to this bin (6):
Horvu_MOREX_1H01G330700, Horvu_MOREX_7H01G494000, Horvu_MOREX_6H01G546600, Horvu_MOREX_1H01G108200, Horvu_MOREX_7H01G158800, Horvu_MOREX_5H01G126800

MapMan bin: RNA biosynthesis > transcriptional regulation > phosphatase-type transcription factor (DBP)
Identifier: 15.5.36
Parent bin: RNA biosynthesis > transcriptional regulation
